Hypericibacter-adhaerens (paromita98/RECONSTRUCTION-OF-GENOME-SCALE-METABOLIC-MODEL), a genome-scale metabolic model of Hypericibacter adhaerens: subsystems with one or two reactions (part 2 of 5)

PWY-8419
- L-Aspartate → NH3 + Fumarate in the cytosol. L-Aspartate ammonia-lyase (EC 4.3.1.1), encoded by NZ_CP042582_1_1360996_1359605.

4-hydroxy-2-nonenal detoxification
- H2O + GSH → L-Glutamate + Cys-Gly in the cytosol. glutathione gamma-glutamylaminopeptidase (EC 3.4.19.13), encoded by NZ_CP042582_1_3180995_3179436 or NZ_CP042582_1_590370_588928 or NZ_CP042582_1_771202_772773.

S-(6-hydroxy-4-methylhexan-4-yl)-L-cysteinylglycine biosynthesis
- H2O + GSH → L-Glutamate + Cys-Gly in the cytosol. glutathione gamma-glutamylaminopeptidase (EC 3.4.19.13), encoded by NZ_CP042582_1_3180995_3179436 or NZ_CP042582_1_590370_588928 or NZ_CP042582_1_771202_772773.

indole glucosinolate activation (intact plant cell)
- H2O + GSH → L-Glutamate + Cys-Gly in the cytosol. glutathione gamma-glutamylaminopeptidase (EC 3.4.19.13), encoded by NZ_CP042582_1_3180995_3179436 or NZ_CP042582_1_590370_588928 or NZ_CP042582_1_771202_772773.

glutathione biosynthesis
- ATP + Glycine + gamma-Glutamylcysteine → Phosphate + H+ + ADP + GSH in the cytosol. gamma-L-Glutamyl-L-cysteine:glycine ligase (ADP-forming) (EC 6.3.2.3), encoded by NZ_CP042582_1_5541090_5542028.

ophthalmate biosynthesis
- ATP + Glycine + gamma-Glutamylcysteine → Phosphate + H+ + ADP + GSH in the cytosol. gamma-L-Glutamyl-L-cysteine:glycine ligase (ADP-forming) (EC 6.3.2.3), encoded by NZ_CP042582_1_5541090_5542028.

sulfite oxidation I
- H2O + 2 Cytochrome c3+ + Sulfite → 3 H+ + 2 Cytochrome c2+ + Sulfate in the cytosol. Sulfite:ferricytochrome-c oxidoreductase (EC 1.8.2.1), encoded by NZ_CP042582_1_5687770_5688915.

dissimilatory sulfate reduction I (to hydrogen sufide))
- ATP + Sulfate ⇌ PPi + APS in the cytosol. ATP:sulfate adenylyltransferase (EC 2.7.7.4), encoded by NZ_CP042582_1_3098062_3096227 and NZ_CP042582_1_3098901_3098113.
- ATP + Selenate → PPi + H+ + Adenylylselenate in the cytosol. ATP:selenate adenylyltransferase (EC 2.7.7.4), encoded by NZ_CP042582_1_3098062_3096227 and NZ_CP042582_1_3098901_3098113.

sulfite oxidation III
- ATP + Sulfate ⇌ PPi + APS in the cytosol. ATP:sulfate adenylyltransferase (EC 2.7.7.4), encoded by NZ_CP042582_1_3098062_3096227 and NZ_CP042582_1_3098901_3098113.
- ATP + Selenate → PPi + H+ + Adenylylselenate in the cytosol. ATP:selenate adenylyltransferase (EC 2.7.7.4), encoded by NZ_CP042582_1_3098062_3096227 and NZ_CP042582_1_3098901_3098113.

sulfite oxidation IV
- H2O + O2 + Sulfite → H+ + H2O2 + Sulfate in the cytosol. Sulfite:oxygen oxidoreductase (EC 1.8.3.1), encoded by NZ_CP042582_1_5687761_5688915.

roseoflavin biosynthesis
- Riboflavin + ATP → H+ + ADP + FMN in the cytosol. ATP:riboflavin 5'-phosphotransferase (EC 2.7.1.26), encoded by NZ_CP042582_1_783837_784649.

L-arginine degradation VII (arginase 3 pathway)
- H2O + L-Arginine → Urea + Ornithine in the cytosol. L-Arginine amidinohydrolase (EC 3.5.3.1), no gene assigned.

canavanine degradation
- H2O + L-Arginine → Urea + Ornithine in the cytosol. L-Arginine amidinohydrolase (EC 3.5.3.1), no gene assigned.

putrescine biosynthesis III
- H2O + L-Arginine → Urea + Ornithine in the cytosol. L-Arginine amidinohydrolase (EC 3.5.3.1), no gene assigned.

L-ornithine degradation II (Stickland reaction)
- H2O + L-Arginine → NH3 + Citrulline in the cytosol. L-Arginine iminohydrolase (EC 3.5.3.6), encoded by NZ_CP042582_1_3220067_3218850.
- Carbamoylphosphate + Ornithine → Phosphate + H+ + Citrulline in the cytosol. Carbamoyl-phosphate:L-ornithine carbamoyltransferase (EC 2.1.3.3), encoded by NZ_CP042582_1_3218804_3217806.

PWY4
- H2O + L-Arginine → NH3 + Citrulline in the cytosol. L-Arginine iminohydrolase (EC 3.5.3.6), encoded by NZ_CP042582_1_3220067_3218850.

D-cycloserine biosynthesis
- Acetyl-CoA + L-Serine → CoA + O-Acetyl-L-serine in the cytosol. acetyl-CoA:L-serine O-acetyltransferase (EC 2.3.1.30), encoded by NZ_CP042582_1_1641695_1642366.

N-3-oxalyl-L-2,3-diaminopropanoate biosynthesis
- Acetyl-CoA + L-Serine → CoA + O-Acetyl-L-serine in the cytosol. acetyl-CoA:L-serine O-acetyltransferase (EC 2.3.1.30), encoded by NZ_CP042582_1_1641695_1642366.
- Oxalyl-CoA + L-2,3-Diaminopropionate → H+ + CoA + N3-Oxalyl-L-2,3-diaminopropanoate in the cytosol. Oxalyl-CoA:L-2,3-diaminopropanoate N3-oxalyltransferase (EC 2.3.1.58), encoded by NZ_CP042582_1_5856678_5855740.

vancomycin resistance II
- L-Serine ⇌ D-Serine in the cytosol. serine racemase (EC 5.1.1.10, 5.1.1.18), no gene assigned.
- H2O + Ala-Ala → 2 D-Alanine in the cytosol. D-Ala-D-Ala dipeptidase (EC 3.4.13.22), no gene assigned.

PWY-8140
- L-Serine ⇌ D-Serine in the cytosol. serine racemase (EC 5.1.1.10, 5.1.1.18), no gene assigned.

betanidin degradation
- H2O2 + Methanol → 2 H2O + Formaldehyde in the cytosol. methanol:hydrogen-peroxide oxidoreductase (EC 1.11.1.6, 1.11.1.21), encoded by NZ_CP042582_1_1527165_1529318.

matairesinol biosynthesis
- H2O2 + Methanol → 2 H2O + Formaldehyde in the cytosol. methanol:hydrogen-peroxide oxidoreductase (EC 1.11.1.6, 1.11.1.21), encoded by NZ_CP042582_1_1527165_1529318.

sesamin biosynthesis
- H2O2 + Methanol → 2 H2O + Formaldehyde in the cytosol. methanol:hydrogen-peroxide oxidoreductase (EC 1.11.1.6, 1.11.1.21), encoded by NZ_CP042582_1_1527165_1529318.

justicidin B biosynthesis
- H2O2 + Methanol → 2 H2O + Formaldehyde in the cytosol. methanol:hydrogen-peroxide oxidoreductase (EC 1.11.1.6, 1.11.1.21), encoded by NZ_CP042582_1_1527165_1529318.

baicalein degradation (hydrogen peroxide detoxification)
- H2O2 + Methanol → 2 H2O + Formaldehyde in the cytosol. methanol:hydrogen-peroxide oxidoreductase (EC 1.11.1.6, 1.11.1.21), encoded by NZ_CP042582_1_1527165_1529318.

luteolin triglucuronide degradation
- H2O2 + Methanol → 2 H2O + Formaldehyde in the cytosol. methanol:hydrogen-peroxide oxidoreductase (EC 1.11.1.6, 1.11.1.21), encoded by NZ_CP042582_1_1527165_1529318.

xanthommatin biosynthesis
- H2O2 + Methanol → 2 H2O + Formaldehyde in the cytosol. methanol:hydrogen-peroxide oxidoreductase (EC 1.11.1.6, 1.11.1.21), encoded by NZ_CP042582_1_1527165_1529318.

formaldehyde oxidation IV (thiol-independent)
- H2O + NAD + Formaldehyde → 2 H+ + NADH + Formate in the cytosol. Formaldehyde:NAD+ oxidoreductase (EC 1.2.1.46), encoded by NZ_CP042582_1_1991488_1992942 or NZ_CP042582_1_2425901_2427379 or NZ_CP042582_1_2951513_2950020 or NZ_CP042582_1_2965620_2967080 or NZ_CP042582_1_3361467_3360052 or NZ_CP042582_1_4076537_4075089 or NZ_CP042582_1_5062101_5063594 or NZ_CP042582_1_5118402_5119871 or NZ_CP042582_1_5355824_5357293 or NZ_CP042582_1_714560_713142 or NZ_CP042582_1_716222_714807 or NZ_CP042582_1_722218_720725 or NZ_CP042582_1_957143_958567.

creatinine degradation I
- H2O + O2 + Sarcosine → H2O2 + Glycine + Formaldehyde in the cytosol. Sarcosine:oxygen oxidoreductase (demethylating) (EC 1.5.3.1), no gene assigned.

thiamine salvage I
- H+ + ATP + Thiamine phosphate → TPP + ADP in the cytosol. ATP:thiamin-phosphate phosphotransferase (EC 2.7.4.16), no gene assigned.

L-ascorbate biosynthesis VII (plants, D-galacturonate pathway)
- 2 Cytochrome c3+ + L-Galactono-1,4-lactone → 3 H+ + 2 Cytochrome c2+ + L-Ascorbate in the cytosol. L-Galactono-1,4-lactone:ferricytochrome-c oxidoreductase (EC 1.3.2.3), no gene assigned.
- 2 Cytochrome c3+ + L-Ascorbate → 2 H+ + 2 Cytochrome c2+ + Dehydroascorbate in the cytosol. rxn07494 (EC 1.3.2.3), no gene assigned.

L-ascorbate degradation III
- 2 H+ + 2 Ascorbate radical → L-Ascorbate + Dehydroascorbate in the cytosol. rxn02280 (EC 1.11.1.11), no gene assigned.
- H2O2 + L-Ascorbate → 2 H2O + Dehydroascorbate in the cytosol. L-Ascorbate:hydrogen-peroxide oxidoreductase (EC 1.11.1.11), no gene assigned.

L-ascorbate degradation II (bacterial, aerobic)
- 2 H+ + 2 Ascorbate radical → L-Ascorbate + Dehydroascorbate in the cytosol. rxn02280 (EC 1.11.1.11), no gene assigned.
- H2O2 + L-Ascorbate → 2 H2O + Dehydroascorbate in the cytosol. L-Ascorbate:hydrogen-peroxide oxidoreductase (EC 1.11.1.11), no gene assigned.

S-methyl-L-methionine cycle
- L-Methionine + S-Adenosyl-L-methionine ⇌ S-Adenosyl-homocysteine + S-Methyl-L-methionine in the cytosol. S-Adenosyl-L-methionine:L-methionine S-methyltransferase (EC 2.1.1.12), no gene assigned.
- S-Adenosyl-L-methionine + Selenomethionine → S-Adenosyl-homocysteine + Se-Methylselenomethionine in the cytosol. S-Adenosyl-L-methionine:L-methionine S-methyltransferase (EC 2.1.1.12), no gene assigned.

seleno-amino acid detoxification and volatilization II
- L-Methionine + S-Adenosyl-L-methionine ⇌ S-Adenosyl-homocysteine + S-Methyl-L-methionine in the cytosol. S-Adenosyl-L-methionine:L-methionine S-methyltransferase (EC 2.1.1.12), no gene assigned.
- S-Adenosyl-L-methionine + Selenomethionine → S-Adenosyl-homocysteine + Se-Methylselenomethionine in the cytosol. S-Adenosyl-L-methionine:L-methionine S-methyltransferase (EC 2.1.1.12), no gene assigned.

L-tyrosine degradation II
- 2-Oxoglutarate + L-Tryptophan ⇌ L-Glutamate + Indolepyruvate in the cytosol. L-Tryptophan:2-oxoglutarate aminotransferase (EC 2.6.1.1, 2.6.1.57, 2.6.1.27), encoded by NZ_CP042582_1_1110883_1112049 or NZ_CP042582_1_1936858_1938024 or NZ_CP042582_1_2632796_2633956.
- 2-Oxoglutarate + 5-Hydroxy-L-tryptophan ⇌ L-Glutamate + 5-Hydroxyindolepyruvate in the cytosol. 5-Hydroxy-L-tryptophan:2-oxoglutarate aminotransferase (EC 2.6.1.1, 2.6.1.57, 2.6.1.27), encoded by NZ_CP042582_1_1110883_1112049 or NZ_CP042582_1_1936858_1938024 or NZ_CP042582_1_2632796_2633956.

4-hydroxyphenylpyruvate biosynthesis
- 2-Oxoglutarate + L-Tryptophan ⇌ L-Glutamate + Indolepyruvate in the cytosol. L-Tryptophan:2-oxoglutarate aminotransferase (EC 2.6.1.1, 2.6.1.57, 2.6.1.27), encoded by NZ_CP042582_1_1110883_1112049 or NZ_CP042582_1_1936858_1938024 or NZ_CP042582_1_2632796_2633956.
- 2-Oxoglutarate + 5-Hydroxy-L-tryptophan ⇌ L-Glutamate + 5-Hydroxyindolepyruvate in the cytosol. 5-Hydroxy-L-tryptophan:2-oxoglutarate aminotransferase (EC 2.6.1.1, 2.6.1.57, 2.6.1.27), encoded by NZ_CP042582_1_1110883_1112049 or NZ_CP042582_1_1936858_1938024 or NZ_CP042582_1_2632796_2633956.

L-tyrosine degradation IV (to 4-methylphenol)
- 2-Oxoglutarate + L-Tryptophan ⇌ L-Glutamate + Indolepyruvate in the cytosol. L-Tryptophan:2-oxoglutarate aminotransferase (EC 2.6.1.1, 2.6.1.57, 2.6.1.27), encoded by NZ_CP042582_1_1110883_1112049 or NZ_CP042582_1_1936858_1938024 or NZ_CP042582_1_2632796_2633956.
- 2-Oxoglutarate + 5-Hydroxy-L-tryptophan ⇌ L-Glutamate + 5-Hydroxyindolepyruvate in the cytosol. 5-Hydroxy-L-tryptophan:2-oxoglutarate aminotransferase (EC 2.6.1.1, 2.6.1.57, 2.6.1.27), encoded by NZ_CP042582_1_1110883_1112049 or NZ_CP042582_1_1936858_1938024 or NZ_CP042582_1_2632796_2633956.

atromentin biosynthesis
- 2-Oxoglutarate + L-Tryptophan ⇌ L-Glutamate + Indolepyruvate in the cytosol. L-Tryptophan:2-oxoglutarate aminotransferase (EC 2.6.1.1, 2.6.1.57, 2.6.1.27), encoded by NZ_CP042582_1_1110883_1112049 or NZ_CP042582_1_1936858_1938024 or NZ_CP042582_1_2632796_2633956.
- 2-Oxoglutarate + 5-Hydroxy-L-tryptophan ⇌ L-Glutamate + 5-Hydroxyindolepyruvate in the cytosol. 5-Hydroxy-L-tryptophan:2-oxoglutarate aminotransferase (EC 2.6.1.1, 2.6.1.57, 2.6.1.27), encoded by NZ_CP042582_1_1110883_1112049 or NZ_CP042582_1_1936858_1938024 or NZ_CP042582_1_2632796_2633956.

phenylpropanoid biosynthesis, initial reactions
- L-Phenylalanine → NH3 + (E)-Cinnamate in the cytosol. L-phenylalanine ammonia-lyase (trans-cinnamate-forming) (EC 4.3.1.23, 4.3.1.25), no gene assigned.

ephedrine biosynthesis
- L-Phenylalanine → NH3 + (E)-Cinnamate in the cytosol. L-phenylalanine ammonia-lyase (trans-cinnamate-forming) (EC 4.3.1.23, 4.3.1.25), no gene assigned.

trans-cinnamoyl-CoA biosynthesis
- L-Phenylalanine → NH3 + (E)-Cinnamate in the cytosol. L-phenylalanine ammonia-lyase (trans-cinnamate-forming) (EC 4.3.1.23, 4.3.1.25), no gene assigned.

staphyloxanthin biosynthesis
- 2 Farnesyldiphosphate → PPi + H+ + Presqualene diphosphate in the cytosol. Farnesyl-diphosphate:farnesyl-diphosphate farnesyltransferase (EC 2.5.1.21), encoded by NZ_CP042582_1_493911_494702 or NZ_CP042582_1_496297_497079.

4,4'-diapolycopenedioate biosynthesis
- 2 Farnesyldiphosphate → PPi + H+ + Presqualene diphosphate in the cytosol. Farnesyl-diphosphate:farnesyl-diphosphate farnesyltransferase (EC 2.5.1.21), encoded by NZ_CP042582_1_493911_494702 or NZ_CP042582_1_496297_497079.

vancomycin resistance I
- NAD + D-Lactate ⇌ H+ + Pyruvate + NADH in the cytosol. (R)-Lactate:NAD+ oxidoreductase (EC 1.1.1.28), no gene assigned.
- H2O + Ala-Ala → 2 D-Alanine in the cytosol. D-Ala-D-Ala dipeptidase (EC 3.4.13.22), no gene assigned.

PWY-8274
- NAD + D-Lactate ⇌ H+ + Pyruvate + NADH in the cytosol. (R)-Lactate:NAD+ oxidoreductase (EC 1.1.1.28), no gene assigned.

4-aminobutanoate degradation IV
- H2O + NAD + 4-Oxobutanoate → 2 H+ + NADH + Succinate in the cytosol. Succinate-semialdehyde:NAD+ oxidoreductase (EC 1.2.1.24), encoded by NZ_CP042582_1_1089414_1090823 or NZ_CP042582_1_1793928_1795355 or NZ_CP042582_1_1991488_1992942 or NZ_CP042582_1_2425901_2427379 or NZ_CP042582_1_2951513_2950020 or NZ_CP042582_1_2965782_2967065 or NZ_CP042582_1_3060313_3058838 or NZ_CP042582_1_3361461_3360064 or NZ_CP042582_1_4032008_4030599 or NZ_CP042582_1_4076537_4075089 or NZ_CP042582_1_4664087_4662633 or NZ_CP042582_1_5062101_5063570 or NZ_CP042582_1_5118402_5119871 or NZ_CP042582_1_5321976_5320555 or NZ_CP042582_1_5355824_5357293 or NZ_CP042582_1_714560_713142 or NZ_CP042582_1_716219_714801 or NZ_CP042582_1_722218_720725 or NZ_CP042582_1_957143_958567.

4-aminobutanoate degradation I
- H2O + NAD + 4-Oxobutanoate → 2 H+ + NADH + Succinate in the cytosol. Succinate-semialdehyde:NAD+ oxidoreductase (EC 1.2.1.24), encoded by NZ_CP042582_1_1089414_1090823 or NZ_CP042582_1_1793928_1795355 or NZ_CP042582_1_1991488_1992942 or NZ_CP042582_1_2425901_2427379 or NZ_CP042582_1_2951513_2950020 or NZ_CP042582_1_2965782_2967065 or NZ_CP042582_1_3060313_3058838 or NZ_CP042582_1_3361461_3360064 or NZ_CP042582_1_4032008_4030599 or NZ_CP042582_1_4076537_4075089 or NZ_CP042582_1_4664087_4662633 or NZ_CP042582_1_5062101_5063570 or NZ_CP042582_1_5118402_5119871 or NZ_CP042582_1_5321976_5320555 or NZ_CP042582_1_5355824_5357293 or NZ_CP042582_1_714560_713142 or NZ_CP042582_1_716219_714801 or NZ_CP042582_1_722218_720725 or NZ_CP042582_1_957143_958567.
- 2-Oxoglutarate + beta-Alanine ⇌ L-Glutamate + 3-Oxopropanoate in the cytosol. beta-alanine:2-oxoglutarate aminotransferase (EC 2.6.1.120), encoded by NZ_CP042582_1_1344889_1346136 or NZ_CP042582_1_1463447_1464676 or NZ_CP042582_1_2664959_2666338 or NZ_CP042582_1_3052807_3054156 or NZ_CP042582_1_3054209_3055579 or NZ_CP042582_1_4076895_4078169 or NZ_CP042582_1_4176599_4177957 or NZ_CP042582_1_4968118_4969377.

N-methylpyrrolidone degradation
- H2O + NAD + 4-Oxobutanoate → 2 H+ + NADH + Succinate in the cytosol. Succinate-semialdehyde:NAD+ oxidoreductase (EC 1.2.1.24), encoded by NZ_CP042582_1_1089414_1090823 or NZ_CP042582_1_1793928_1795355 or NZ_CP042582_1_1991488_1992942 or NZ_CP042582_1_2425901_2427379 or NZ_CP042582_1_2951513_2950020 or NZ_CP042582_1_2965782_2967065 or NZ_CP042582_1_3060313_3058838 or NZ_CP042582_1_3361461_3360064 or NZ_CP042582_1_4032008_4030599 or NZ_CP042582_1_4076537_4075089 or NZ_CP042582_1_4664087_4662633 or NZ_CP042582_1_5062101_5063570 or NZ_CP042582_1_5118402_5119871 or NZ_CP042582_1_5321976_5320555 or NZ_CP042582_1_5355824_5357293 or NZ_CP042582_1_714560_713142 or NZ_CP042582_1_716219_714801 or NZ_CP042582_1_722218_720725 or NZ_CP042582_1_957143_958567.

nicotine degradation I (pyridine pathway)
- H2O + NADP + 4-Oxobutanoate → 2 H+ + NADPH + Succinate in the cytosol. Succinate-semialdehyde:NADP+ oxidoreductase (EC 1.2.1.79), encoded by NZ_CP042582_1_1089426_1090826 or NZ_CP042582_1_1532200_1530821 or NZ_CP042582_1_1793949_1795343 or NZ_CP042582_1_1991488_1992942 or NZ_CP042582_1_2425901_2427379 or NZ_CP042582_1_2951513_2950020 or NZ_CP042582_1_2965782_2967065 or NZ_CP042582_1_3060313_3058838 or NZ_CP042582_1_4032041_4030596 or NZ_CP042582_1_4076537_4075089 or NZ_CP042582_1_4664084_4662636 or NZ_CP042582_1_5062143_5063585 or NZ_CP042582_1_5118414_5119880 or NZ_CP042582_1_5321976_5320555 or NZ_CP042582_1_5355824_5357293 or NZ_CP042582_1_714560_713142 or NZ_CP042582_1_716219_714801 or NZ_CP042582_1_722218_720725 or NZ_CP042582_1_957143_958567.
- 2-Oxoglutarate + beta-Alanine ⇌ L-Glutamate + 3-Oxopropanoate in the cytosol. beta-alanine:2-oxoglutarate aminotransferase (EC 2.6.1.120), encoded by NZ_CP042582_1_1344889_1346136 or NZ_CP042582_1_1463447_1464676 or NZ_CP042582_1_2664959_2666338 or NZ_CP042582_1_3052807_3054156 or NZ_CP042582_1_3054209_3055579 or NZ_CP042582_1_4076895_4078169 or NZ_CP042582_1_4176599_4177957 or NZ_CP042582_1_4968118_4969377.

4-aminobutanoate degradation II
- H2O + NADP + 4-Oxobutanoate → 2 H+ + NADPH + Succinate in the cytosol. Succinate-semialdehyde:NADP+ oxidoreductase (EC 1.2.1.79), encoded by NZ_CP042582_1_1089426_1090826 or NZ_CP042582_1_1532200_1530821 or NZ_CP042582_1_1793949_1795343 or NZ_CP042582_1_1991488_1992942 or NZ_CP042582_1_2425901_2427379 or NZ_CP042582_1_2951513_2950020 or NZ_CP042582_1_2965782_2967065 or NZ_CP042582_1_3060313_3058838 or NZ_CP042582_1_4032041_4030596 or NZ_CP042582_1_4076537_4075089 or NZ_CP042582_1_4664084_4662636 or NZ_CP042582_1_5062143_5063585 or NZ_CP042582_1_5118414_5119880 or NZ_CP042582_1_5321976_5320555 or NZ_CP042582_1_5355824_5357293 or NZ_CP042582_1_714560_713142 or NZ_CP042582_1_716219_714801 or NZ_CP042582_1_722218_720725 or NZ_CP042582_1_957143_958567.
- 2-Oxoglutarate + beta-Alanine ⇌ L-Glutamate + 3-Oxopropanoate in the cytosol. beta-alanine:2-oxoglutarate aminotransferase (EC 2.6.1.120), encoded by NZ_CP042582_1_1344889_1346136 or NZ_CP042582_1_1463447_1464676 or NZ_CP042582_1_2664959_2666338 or NZ_CP042582_1_3052807_3054156 or NZ_CP042582_1_3054209_3055579 or NZ_CP042582_1_4076895_4078169 or NZ_CP042582_1_4176599_4177957 or NZ_CP042582_1_4968118_4969377.

methanofuran biosynthesis
- H+ + L-Tyrosine → CO2 + Tyramine in the cytosol. L-tyrosine carboxy-lyase (tyramine-forming) (EC 4.1.1.28, 4.1.1.25), no gene assigned.
- H+ + L-Dopa → CO2 + Dopamine in the cytosol. 3,4-Dihydroxy-L-phenylalanine carboxy-lyase (EC 4.1.1.28, 4.1.1.25), no gene assigned.

betaxanthin biosynthesis (via dopamine)
- H+ + L-Tyrosine → CO2 + Tyramine in the cytosol. L-tyrosine carboxy-lyase (tyramine-forming) (EC 4.1.1.28, 4.1.1.25), no gene assigned.
- H+ + L-Dopa → CO2 + Dopamine in the cytosol. 3,4-Dihydroxy-L-phenylalanine carboxy-lyase (EC 4.1.1.28, 4.1.1.25), no gene assigned.

octopamine biosynthesis
- H+ + L-Tyrosine → CO2 + Tyramine in the cytosol. L-tyrosine carboxy-lyase (tyramine-forming) (EC 4.1.1.28, 4.1.1.25), no gene assigned.
- H+ + L-Dopa → CO2 + Dopamine in the cytosol. 3,4-Dihydroxy-L-phenylalanine carboxy-lyase (EC 4.1.1.28, 4.1.1.25), no gene assigned.

L-dopa degradation II (bacterial)
- H+ + L-Tyrosine → CO2 + Tyramine in the cytosol. L-tyrosine carboxy-lyase (tyramine-forming) (EC 4.1.1.28, 4.1.1.25), no gene assigned.
- H+ + L-Dopa → CO2 + Dopamine in the cytosol. 3,4-Dihydroxy-L-phenylalanine carboxy-lyase (EC 4.1.1.28, 4.1.1.25), no gene assigned.

jadomycin biosynthesis
- ATP + H2CO3 + Acetyl-CoA → Phosphate + H+ + ADP + Malonyl-CoA in the cytosol. Acetyl-CoA:carbon-dioxide ligase (ADP-forming) (EC 6.4.1.2), encoded by (NZ_CP042582_1_2110113_2111642 or NZ_CP042582_1_2123568_2125187 or NZ_CP042582_1_4733786_4732839) and NZ_CP042582_1_224956_224081.

2-aminoethylphosphonate degradation I
- Pyruvate + Ciliatine ⇌ L-Alanine + Phosphonoacetaldehyde in the cytosol. (2-Aminoethyl)phosphonate:pyruvate aminotransferase (EC 2.6.1.37), encoded by NZ_CP042582_1_1791478_1792596.
- H2O + Phosphonoacetaldehyde → Phosphate + H+ + Acetaldehyde in the cytosol. 2-Phosphonoacetaldehyde phosphonohydrolase (EC 3.11.1.1), no gene assigned.

glycine biosynthesis IV
- L-Threonine → Acetaldehyde + Glycine in the cytosol. L-threonine acetaldehyde-lyase (glycine-forming) (EC 4.1.2.48, 4.1.2.5), encoded by NZ_CP042582_1_4347549_4346569.
- L-Allothreonine ⇌ Acetaldehyde + Glycine in the cytosol. L-Allothreonine acetaldehyde-lyase (EC 4.1.2.48, 4.1.2.5), encoded by NZ_CP042582_1_4347549_4346569.

L-threonine degradation IV
- L-Threonine → Acetaldehyde + Glycine in the cytosol. L-threonine acetaldehyde-lyase (glycine-forming) (EC 4.1.2.48, 4.1.2.5), encoded by NZ_CP042582_1_4347549_4346569.
- L-Allothreonine ⇌ Acetaldehyde + Glycine in the cytosol. L-Allothreonine acetaldehyde-lyase (EC 4.1.2.48, 4.1.2.5), encoded by NZ_CP042582_1_4347549_4346569.

N-acetylglucosamine degradation I
- H2O + D-Glucosamine phosphate → NH3 + D-fructose-6-phosphate in the cytosol. D-glucosamine-6-phosphate aminohydrolase (ketol isomerizing) (EC 3.5.99.6, 5.3.1.10), no gene assigned.
- H2O + D-Glucosamine phosphate → NH3 + 6-O-phosphonato-beta-D-fructofuranose in the cytosol. D-glucosamine-6-phosphate aminohydrolase (ketol isomerizing) (EC 3.5.99.6, 5.3.1.10), no gene assigned.

chitin degradation I (archaea)
- H2O + D-Glucosamine phosphate → NH3 + D-fructose-6-phosphate in the cytosol. D-glucosamine-6-phosphate aminohydrolase (ketol isomerizing) (EC 3.5.99.6, 5.3.1.10), no gene assigned.
- H2O + D-Glucosamine phosphate → NH3 + 6-O-phosphonato-beta-D-fructofuranose in the cytosol. D-glucosamine-6-phosphate aminohydrolase (ketol isomerizing) (EC 3.5.99.6, 5.3.1.10), no gene assigned.

D-mannose degradation I
- D-mannose-6-phosphate ⇌ D-fructose-6-phosphate in the cytosol. D-mannose-6-phosphate aldose-ketose-isomerase (EC 5.3.1.8), encoded by NZ_CP042582_1_4174878_4176278.
- D-mannose-6-phosphate ⇌ 6-O-phosphonato-beta-D-fructofuranose in the cytosol. D-mannose-6-phosphate aldose-ketose-isomerase (EC 5.3.1.8), encoded by NZ_CP042582_1_4174878_4176278.

mannitol biosynthesis
- D-mannose-6-phosphate ⇌ D-fructose-6-phosphate in the cytosol. D-mannose-6-phosphate aldose-ketose-isomerase (EC 5.3.1.8), encoded by NZ_CP042582_1_4174878_4176278.
- D-mannose-6-phosphate ⇌ 6-O-phosphonato-beta-D-fructofuranose in the cytosol. D-mannose-6-phosphate aldose-ketose-isomerase (EC 5.3.1.8), encoded by NZ_CP042582_1_4174878_4176278.

urea degradation I
- ATP + Urea + H2CO3 → Phosphate + H+ + ADP + Allophanate in the cytosol. Urea:carbon-dioxide ligase (ADP-forming) (EC 6.3.4.6, 3.5.1.45), encoded by NZ_CP042582_1_740348_739413.
- H2O + CO2 + ATP + Urea → Phosphate + 2 H+ + ADP + Allophanate in the cytosol. Urea carboxylase (EC 6.3.4.6, 3.5.1.45), encoded by NZ_CP042582_1_740348_739413.

L-cysteine degradation II
- H2O + L-Cysteine → H+ + Pyruvate + NH3 + H2S in the cytosol. L-Cysteine hydrogen-sulfide-lyase (deaminating; pyruvate-forming) (EC 4.4.1.1, 4.2.1.15), encoded by NZ_CP042582_1_2001682_2000567 or NZ_CP042582_1_2053020_2051755 or NZ_CP042582_1_2345507_2344350 or NZ_CP042582_1_3045948_3047219 or NZ_CP042582_1_3414638_3413553 or NZ_CP042582_1_4412804_4411545 or NZ_CP042582_1_4787414_4786149 or NZ_CP042582_1_4916382_4915231.

nitrate reduction II (assimilatory)
- H+ + NADH + Nitrate → H2O + Nitrite + NAD in the cytosol. nitrite:NAD+ oxidoreductase (EC 1.7.1.1, 1.6.6.1), encoded by NZ_CP042582_1_1116123_1117031 and NZ_CP042582_1_207996_205942.
- 8 H+ + Nitrite + 6 Reducedferredoxin → 2 H2O + NH3 + 6 Oxidizedferredoxin in the cytosol. Ammonia:ferredoxin oxidoreductase (EC 1.7.7.1), no gene assigned.

nitroethane degradation
- H+ + H2O2 + Nitrite + Acetaldehyde ⇌ H2O + O2 + Nitroethane in the cytosol. Nitroethane:oxygen oxidoreductase (EC 1.7.3.1), no gene assigned.

2-nitrobenzoate degradation II
- 3 H+ + O2 + NADH + Anthranilate → CO2 + NH3 + NAD + Catechol in the cytosol. Anthranilate,NADH:oxygen oxidoreductase (1,2-hydroxylating, deaminating, decarboxylating) (EC 1.14.12.1), no gene assigned.
- 3 H+ + O2 + NADPH + Anthranilate → CO2 + NH3 + NADP + Catechol in the cytosol. Anthranilate,NADPH:oxygen oxidoreductase (1,2-hydroxylating, deaminating, decarboxylating) (EC 1.14.12.1), no gene assigned.

anthranilate degradation I (aerobic)
- 3 H+ + O2 + NADH + Anthranilate → CO2 + NH3 + NAD + Catechol in the cytosol. Anthranilate,NADH:oxygen oxidoreductase (1,2-hydroxylating, deaminating, decarboxylating) (EC 1.14.12.1), no gene assigned.
- 3 H+ + O2 + NADPH + Anthranilate → CO2 + NH3 + NADP + Catechol in the cytosol. Anthranilate,NADPH:oxygen oxidoreductase (1,2-hydroxylating, deaminating, decarboxylating) (EC 1.14.12.1), no gene assigned.

3-oxoadipate degradation
- CoA + 3-Oxoadipyl-CoA → Acetyl-CoA + Succinyl-CoA in the cytosol. Succinyl-CoA:acetyl-CoA C-acyltransferase (EC 2.3.1.9, 2.3.1.16), encoded by NZ_CP042582_1_4502391_4503671 or NZ_CP042582_1_4973085_4971922.

4-methylcatechol degradation (ortho cleavage)
- CoA + 3-Oxoadipyl-CoA → Acetyl-CoA + Succinyl-CoA in the cytosol. Succinyl-CoA:acetyl-CoA C-acyltransferase (EC 2.3.1.9, 2.3.1.16), encoded by NZ_CP042582_1_4502391_4503671 or NZ_CP042582_1_4973085_4971922.

thiosulfate oxidation I (to tetrathionate)
- 3 H+ + 3 NADPH + Sulfite → 3 H2O + 3 NADP + H2S in the cytosol. hydrogen-sulfide:NADP+ oxidoreductase (EC 1.8.1.2), no gene assigned.

alginate biosynthesis I (algal)
- H2O + 2 NAD + GDP-mannose ⇌ 3 H+ + 2 NADH + GDP-D-mannuronate in the cytosol. GDP-D-mannose:NAD+ 6-oxidoreductase (EC 1.1.1.132), encoded by NZ_CP042582_1_370731_372041.

alginate biosynthesis II (bacterial)
- H2O + 2 NAD + GDP-mannose ⇌ 3 H+ + 2 NADH + GDP-D-mannuronate in the cytosol. GDP-D-mannose:NAD+ 6-oxidoreductase (EC 1.1.1.132), encoded by NZ_CP042582_1_370731_372041.

GDP-N-formyl-alpha-D-perosamine biosynthesis
- GDP-mannose → H2O + GDP-4-dehydro-D-rhamnose in the cytosol. GDP-mannose 4,6-hydro-lyase (GDP-4-dehydro-6-deoxy-D-mannose-forming) (EC 4.2.1.47), encoded by NZ_CP042582_1_918857_919879.

GDP-6-deoxy-D-talose biosynthesis
- GDP-mannose → H2O + GDP-4-dehydro-D-rhamnose in the cytosol. GDP-mannose 4,6-hydro-lyase (GDP-4-dehydro-6-deoxy-D-mannose-forming) (EC 4.2.1.47), encoded by NZ_CP042582_1_918857_919879.

GDP-D-perosamine biosynthesis
- GDP-mannose → H2O + GDP-4-dehydro-D-rhamnose in the cytosol. GDP-mannose 4,6-hydro-lyase (GDP-4-dehydro-6-deoxy-D-mannose-forming) (EC 4.2.1.47), encoded by NZ_CP042582_1_918857_919879.

GDP-L-colitose biosynthesis
- GDP-mannose → H2O + GDP-4-dehydro-D-rhamnose in the cytosol. GDP-mannose 4,6-hydro-lyase (GDP-4-dehydro-6-deoxy-D-mannose-forming) (EC 4.2.1.47), encoded by NZ_CP042582_1_918857_919879.

GDP-mycosamine biosynthesis
- GDP-mannose → H2O + GDP-4-dehydro-D-rhamnose in the cytosol. GDP-mannose 4,6-hydro-lyase (GDP-4-dehydro-6-deoxy-D-mannose-forming) (EC 4.2.1.47), encoded by NZ_CP042582_1_918857_919879.

PWY-8225
- GDP-mannose → H2O + GDP-4-dehydro-D-rhamnose in the cytosol. GDP-mannose 4,6-hydro-lyase (GDP-4-dehydro-6-deoxy-D-mannose-forming) (EC 4.2.1.47), encoded by NZ_CP042582_1_918857_919879.

L-ascorbate biosynthesis II (L-gulose pathway)
- GDP-mannose ⇌ GDP-L-galactose in the cytosol. GDPmannose 3,5-epimerase (EC 5.1.3.18), no gene assigned.
- GDP-mannose ⇌ GDP-L-gulose in the cytosol. rxn07487 (EC 5.1.3.18), no gene assigned.

GDP-L-galactose biosynthesis
- GDP-mannose ⇌ GDP-L-galactose in the cytosol. GDPmannose 3,5-epimerase (EC 5.1.3.18), no gene assigned.
- GDP-mannose ⇌ GDP-L-gulose in the cytosol. rxn07487 (EC 5.1.3.18), no gene assigned.

L-cysteine biosynthesis VIII (Thermococcus kodakarensis)
- O-Acetyl-L-serine + H2S → Acetate + L-Cysteine in the cytosol. O3-acetyl-L-serine:hydrogen-sulfide 2-amino-2-carboxyethyltransferase (EC 2.5.1.47), encoded by NZ_CP042582_1_5856663_5855740.

L-cysteine biosynthesis IX (Trichomonas vaginalis)
- O-Acetyl-L-serine + H2S → Acetate + L-Cysteine in the cytosol. O3-acetyl-L-serine:hydrogen-sulfide 2-amino-2-carboxyethyltransferase (EC 2.5.1.47), encoded by NZ_CP042582_1_5856663_5855740.

PWY3
- H2O + Cys-Gly → Glycine + L-Cysteine in the cytosol. L-cysteinylglycine dipeptidase (EC 3.4.11.1, 3.4.1.1), encoded by NZ_CP042582_1_1773851_1774990 or NZ_CP042582_1_3486496_3485138.
- H2O + R-S-Cysteinylglycine ⇌ H+ + Glycine + R-S-Alanine in the cytosol. rxn12003 (EC 3.4.11.1, 3.4.1.1), encoded by NZ_CP042582_1_1773851_1774990 or NZ_CP042582_1_3486496_3485138.

PWY-8120
- 2-Oxoglutarate + beta-Alanine ⇌ L-Glutamate + 3-Oxopropanoate in the cytosol. beta-alanine:2-oxoglutarate aminotransferase (EC 2.6.1.120), encoded by NZ_CP042582_1_1344889_1346136 or NZ_CP042582_1_1463447_1464676 or NZ_CP042582_1_2664959_2666338 or NZ_CP042582_1_3052807_3054156 or NZ_CP042582_1_3054209_3055579 or NZ_CP042582_1_4076895_4078169 or NZ_CP042582_1_4176599_4177957 or NZ_CP042582_1_4968118_4969377.
- H+ + NADPH + 3-Oxopropanoate → NADP + Hydracrylic acid in the cytosol. 3-hydroxypropionate:NADP+ oxidoreductase (EC 1.1.1.298), no gene assigned.

glycine biosynthesis I
- H2O + Glycine + 5-10-Methylenetetrahydrofolate ⇌ L-Serine + Tetrahydrofolate in the cytosol. 5,10-Methylenetetrahydrofolate:glycine hydroxymethyltransferase (EC 2.1.2.1), encoded by NZ_CP042582_1_3033557_3032289.
- L-Serine + H4MPT → H2O + Glycine + 5,10-Methylenetetrahydromethanopterin in the cytosol. 5,10-methylenetetrahydromethanopterin:glycine hydroxymethyltransferase (EC 2.1.2.1), encoded by NZ_CP042582_1_3033557_3032289. Closed in the default model.

CDP-4-dehydro-3,6-dideoxy-D-glucose biosynthesis
- Glucose-1-phosphate + CTP ⇌ PPi + CDP-glucose in the cytosol. CTP:alpha-D-glucose-1-phosphate cytidylyltransferase (EC 2.7.7.33), encoded by NZ_CP042582_1_3893489_3894259.
- CDP-glucose → H2O + CDP-4-dehydro-6-deoxy-D-glucose in the cytosol. CDPglucose 4,6-hydro-lyase (EC 4.2.1.45), encoded by NZ_CP042582_1_3894289_3895329.

pyrimidine nucleobases salvage I
- PRPP + Uracil → PPi + H+ + UMP in the cytosol. UMP:diphosphate phospho-alpha-D-ribosyltransferase (EC 2.4.2.9), no gene assigned.

anthranilate degradation III (anaerobic)
- ATP + CoA + Anthranilate → PPi + AMP + Anthranilyl-CoA in the cytosol. Anthranilate:CoA ligase (AMP-forming) (EC 6.2.1.32), no gene assigned.
- ATP + CoA + N-Methylanthranilate → PPi + AMP + N-Methylanthraniloyl-CoA in the cytosol. N-Methylanthranilate:CoA ligase (AMP-forming) (EC 6.2.1.32), no gene assigned.

2-heptyl-3-hydroxy-4(1H)-quinolone biosynthesis
- ATP + CoA + Anthranilate → PPi + AMP + Anthranilyl-CoA in the cytosol. Anthranilate:CoA ligase (AMP-forming) (EC 6.2.1.32), no gene assigned.
- ATP + CoA + N-Methylanthranilate → PPi + AMP + N-Methylanthraniloyl-CoA in the cytosol. N-Methylanthranilate:CoA ligase (AMP-forming) (EC 6.2.1.32), no gene assigned.

aurachin RE biosynthesis
- ATP + CoA + Anthranilate → PPi + AMP + Anthranilyl-CoA in the cytosol. Anthranilate:CoA ligase (AMP-forming) (EC 6.2.1.32), no gene assigned.
- ATP + CoA + N-Methylanthranilate → PPi + AMP + N-Methylanthraniloyl-CoA in the cytosol. N-Methylanthranilate:CoA ligase (AMP-forming) (EC 6.2.1.32), no gene assigned.

aurachin A, B, C and D biosynthesis
- ATP + CoA + Anthranilate → PPi + AMP + Anthranilyl-CoA in the cytosol. Anthranilate:CoA ligase (AMP-forming) (EC 6.2.1.32), no gene assigned.
- ATP + CoA + N-Methylanthranilate → PPi + AMP + N-Methylanthraniloyl-CoA in the cytosol. N-Methylanthranilate:CoA ligase (AMP-forming) (EC 6.2.1.32), no gene assigned.

acridone alkaloid biosynthesis
- NH3 + Chorismate → H2O + H+ + Pyruvate + Anthranilate in the cytosol. chorismate pyruvate-lyase (amino-accepting; anthranilate-forming) (EC 4.1.3.27), encoded by NZ_CP042582_1_2546308_2547699 and NZ_CP042582_1_2550229_2550795.
- L-Glutamine + Chorismate → H+ + Pyruvate + L-Glutamate + Anthranilate in the cytosol. Chorismate pyruvate-lyase (amino-accepting) (EC 4.1.3.27), encoded by NZ_CP042582_1_2546308_2547699 and NZ_CP042582_1_2550229_2550795.

glycerol degradation II
- NAD + Glycerol ⇌ H+ + NADH + Glycerone in the cytosol. glycerol:NAD+ 2-oxidoreductase (EC 1.1.1.6), no gene assigned.
- ATP + Glycerone → H+ + ADP + Glycerone-phosphate in the cytosol. ATP:glycerone phosphotransferase (EC 2.7.1.29), no gene assigned.

glycerol degradation V
- NAD + Glycerol ⇌ H+ + NADH + Glycerone in the cytosol. glycerol:NAD+ 2-oxidoreductase (EC 1.1.1.6), no gene assigned.
- Phosphoenolpyruvate + Glycerone → Pyruvate + Glycerone-phosphate in the cytosol. Phosphoenolpyruvate:glycerone phosphotransferase (EC 2.7.1.121), encoded by NZ_CP042582_1_3386360_3387346.

prenylated FMNH2 biosynthesis
- Choline + ATP → H+ + ADP + Phosphocholine in the cytosol. ATP:choline phosphotransferase (EC 2.7.1.32), encoded by NZ_CP042582_1_601914_600991.

phosphatidylcholine biosynthesis I
- Choline + ATP → H+ + ADP + Phosphocholine in the cytosol. ATP:choline phosphotransferase (EC 2.7.1.32), encoded by NZ_CP042582_1_601914_600991.

type IV lipoteichoic acid biosynthesis (S. pneumoniae)
- Choline + ATP → H+ + ADP + Phosphocholine in the cytosol. ATP:choline phosphotransferase (EC 2.7.1.32), encoded by NZ_CP042582_1_601914_600991.

cell-surface glycoconjugate-linked phosphocholine biosynthesis
- Choline + ATP → H+ + ADP + Phosphocholine in the cytosol. ATP:choline phosphotransferase (EC 2.7.1.32), encoded by NZ_CP042582_1_601914_600991.

phosphatidylcholine resynthesis via glycerophosphocholine
- H2O + Glycerophosphocholine → H+ + Choline + Glycerol-3-phosphate in the cytosol. sn-Glycero-3-phosphocholine glycerophosphohydrolase (EC 3.1.4.2), encoded by NZ_CP042582_1_4438080_4436335.
- H2O + Glycerophosphoethanolamine → H+ + Glycerol-3-phosphate + Aminoethanol in the cytosol. sn-Glycero-3-phosphoethanolamine glycerophosphohydrolase (EC 3.1.4.2), encoded by NZ_CP042582_1_4438080_4436335.

phospholipid remodeling (phosphatidylethanolamine, yeast)
- H2O + Glycerophosphocholine → H+ + Choline + Glycerol-3-phosphate in the cytosol. sn-Glycero-3-phosphocholine glycerophosphohydrolase (EC 3.1.4.2), encoded by NZ_CP042582_1_4438080_4436335.
- H2O + Glycerophosphoethanolamine → H+ + Glycerol-3-phosphate + Aminoethanol in the cytosol. sn-Glycero-3-phosphoethanolamine glycerophosphohydrolase (EC 3.1.4.2), encoded by NZ_CP042582_1_4438080_4436335.

PRPP biosynthesis
- ATP + ribose-5-phosphate → H+ + AMP + PRPP in the cytosol. ATP:D-ribose-5-phosphate diphosphotransferase (EC 2.7.6.1), encoded by NZ_CP042582_1_1051872_1050943.
- ATP + alpha-D-Ribose 5-phosphate → H+ + AMP + PRPP in the cytosol. ATP:D-ribose-5-phosphate diphosphotransferase (EC 2.7.6.1), encoded by NZ_CP042582_1_1051872_1050943.

2-deoxy-D-ribose degradation I
- deoxyribose-5-phosphate ⇌ Acetaldehyde + Glyceraldehyde3-phosphate in the cytosol. 2-deoxy-D-ribose-5-phosphate acetaldehyde-lyase (D-glyceraldehyde-3-phosphate-forming) (EC 4.1.2.4), no gene assigned.

pyrimidine ribonucleosides salvage II
- H2O + Uridine ⇌ Uracil + D-Ribose in the cytosol. Uridine ribohydrolase (EC 3.2.2.3), encoded by NZ_CP042582_1_1218534_1219409 or NZ_CP042582_1_2246308_2247234.
- H2O + Uridine ⇌ Uracil + beta-D-Ribofuranose in the cytosol. Uridine ribohydrolase (EC 3.2.2.3), encoded by NZ_CP042582_1_1218534_1219409 or NZ_CP042582_1_2246308_2247234.

canavanine biosynthesis
- ATP + Citrulline + L-Aspartate → PPi + 2 H+ + AMP + L-Argininosuccinate in the cytosol. L-Citrulline:L-aspartate ligase (AMP-forming) (EC 6.3.4.5), encoded by NZ_CP042582_1_5455555_5454386.
- L-Argininosuccinate ⇌ Fumarate + L-Arginine in the cytosol. 2-(Nomega-L-arginino)succinate arginine-lyase (fumarate-forming) (EC 4.3.2.1), encoded by NZ_CP042582_1_4932541_4933878.

nicotinate degradation II
- H2O + Maleamate → NH3 + Maleate in the cytosol. maleamate amidohydrolase (EC 3.5.1.107), no gene assigned.
- Maleate ⇌ Fumarate in the cytosol. Maleate cis-trans-isomerase (EC 5.2.1.1), encoded by NZ_CP042582_1_5150744_5150004.

L-arginine degradation IV (arginine decarboxylase/agmatine deiminase pathway)
- H2O + Agmatine → NH3 + N-Carbamoylputrescine in the cytosol. Agmatine iminohydrolase (EC 3.5.3.12), encoded by NZ_CP042582_1_3463958_3462954 or NZ_CP042582_1_558532_559518.
- H2O + 2 H+ + N-Carbamoylputrescine → CO2 + Putrescine + NH3 in the cytosol. N-Carbamoylputrescine amidohydrolase (EC 3.5.1.53), encoded by NZ_CP042582_1_1996579_1995722 or NZ_CP042582_1_557395_556553.

putrescine biosynthesis II
- H2O + Agmatine → NH3 + N-Carbamoylputrescine in the cytosol. Agmatine iminohydrolase (EC 3.5.3.12), encoded by NZ_CP042582_1_3463958_3462954 or NZ_CP042582_1_558532_559518.
- H2O + 2 H+ + N-Carbamoylputrescine → CO2 + Putrescine + NH3 in the cytosol. N-Carbamoylputrescine amidohydrolase (EC 3.5.1.53), encoded by NZ_CP042582_1_1996579_1995722 or NZ_CP042582_1_557395_556553.

L-arginine degradation III (arginine decarboxylase/agmatinase pathway)
- H2O + Agmatine → Putrescine + Urea in the cytosol. Agmatine amidinohydrolase (EC 3.5.3.11), encoded by NZ_CP042582_1_5176987_5176160.

putrescine biosynthesis I
- H2O + Agmatine → Putrescine + Urea in the cytosol. Agmatine amidinohydrolase (EC 3.5.3.11), encoded by NZ_CP042582_1_5176987_5176160.

cannabinoid biosynthesis
- ATP + CoA + Butyrate → PPi + H+ + AMP + Butyryl-CoA in the cytosol. Butanoate:CoA ligase (AMP-forming) (EC 6.2.1.3), encoded by NZ_CP042582_1_3287269_3285674.